Erythrobacter sp. JK5

Carbohydrate-active enzymes of this genome, by CAZy family (locus or protein name [GenBank protein]).
Taxonomy ID: 2829500
Lineage: cellular organisms; Bacteria; Pseudomonadati; Pseudomonadota; Alphaproteobacteria; Sphingomonadales; Erythrobacteraceae; Erythrobacter/Porphyrobacter group; Erythrobacter; unclassified Erythrobacter
Glycoside Hydrolases (GH) in 22 proteins; GlycosylTransferases (GT) in 23 proteins; Polysaccharide Lyases (PL) in 3 proteins; Carbohydrate-Binding Modules (CBM) in 2 proteins

GH3 (4): KDC96_00645 [QUL37980.1]; KDC96_09050 (NagZ) [QUL36586.1]; KDC96_00685 [QUL37986.1]; KDC96_16120 (fragment) [QUL39521.1]
GH10 (1): KDC96_00640 [QUL37979.1]
GH13 (3): KDC96_01765 [QUL38175.1]; KDC96_01750 [QUL38172.1]; KDC96_01755 [QUL38173.1]
GH15 (1): KDC96_06360 [QUL38967.1]
GH16 (1): KDC96_16105 [QUL37825.1]
GH23 (4): KDC96_11040 [QUL36934.1]; KDC96_07050 [QUL39083.1]; KDC96_04070 [QUL38582.1]; KDC96_01115 [QUL39291.1]
GH24 (1): KDC96_08980 [QUL36573.1]
GH25 (1): KDC96_15335 [QUL39506.1]
GH36 (1): KDC96_01425 [QUL39297.1]
GH42 (1): KDC96_16160 [QUL37833.1]
GH97 (1): KDC96_01775 [QUL38177.1]
GH102 (1): KDC96_15570 [QUL39511.1]
GH103 (1): KDC96_04770 [QUL38701.1]
GH188 (1): KDC96_16155 [QUL37832.1]
GT2 (5): KDC96_15205 [QUL37672.1]; KDC96_00520 [QUL37956.1]; KDC96_08195 [QUL39272.1]; KDC96_02735 [QUL38349.1]; KDC96_15210 [QUL37673.1]
GT4 (6): KDC96_15240 [QUL37679.1]; KDC96_04180 [QUL39339.1]; KDC96_07735 [QUL39193.1]; KDC96_08625 [QUL36512.1]; KDC96_12050 [QUL37114.1]; KDC96_07480 [QUL39156.1]
GT20 (1): KDC96_06355 [QUL39372.1]
GT26 (1): KDC96_13280 [QUL37323.1]
GT28 (1): KDC96_08830 (MurG) [QUL36547.1]
GT39 (1): KDC96_02745 [QUL38351.1]
GT51 (3): KDC96_10585 [QUL36858.1]; KDC96_09440 (MtgA) [QUL36655.1]; KDC96_07965 [QUL39233.1]
GT119 (2): KDC96_05195 (RodA) [QUL38769.1]; KDC96_08835 [QUL36548.1]
GT121 (1): KDC96_12040 [QUL37112.1]
GTnc (2): KDC96_13415 (PseG) [QUL37349.1]; KDC96_15080 [QUL37647.1]
PL6 (1): KDC96_01605 [QUL38146.1]
PL17 (1): KDC96_01610 [QUL38147.1]
PL29 (1): KDC96_01635 [QUL38152.1]
CBM13 (1): KDC96_15040 [QUL37639.1]
CBM85+CBM85 (1): KDC96_16090 [QUL37823.1]